Organism: Ovis aries

Ligands in cell-cell communication lists:
ENSOARG00020020827: listed by ConnectomeDB2025; inferred from the human pair; PMID 22915648

Receptor: ENSOARG00020021524